RNA polymerase - Geobacillus zalihae
KEGG pathway gza03020
Organism: Geobacillus zalihae (Prokaryotes > Bacteria > Bacilli > Geobacillus)
Derived from the reference map by orthology, which does not show that the pathway is active here.
Class: Genetic Information Processing > Transcription

Genes
  rpoB (IC807_14090): DNA-directed RNA polymerase subunit beta [K03043; EC 2.7.7.6]
  rpoC (IC807_14095): DNA-directed RNA polymerase subunit beta' [K03046; EC 2.7.7.6]
  IC807_14265: DNA-directed RNA polymerase subunit alpha [K03040; EC 2.7.7.6]
  IC807_01445: DNA-directed RNA polymerase subunit omega [K03060; EC 2.7.7.6]
  IC807_12985: DNA-directed RNA polymerase subunit delta [K03048]
